Organism: Roseovarius tolerans. Proteins placed by automatic annotation (unreviewed entries).

Other members. Genes: acuC (ROTO_28510, A0A0L6CSH4)

Pathway: acetoin degradation (ketone degradation) in Roseovarius tolerans.
